Valine, leucine and isoleucine degradation in Sorghum bicolor
Subsystem of Path2Models BMID000000141104, a genome-scale metabolic model of Sorghum bicolor. It holds 23 reactions and 39 genes.
The model assigns no subsystems; reactions are grouped by the KEGG pathway of their KEGG reaction, so a group may be only a fragment of its pathway. Arrows are two-way because the pipeline did not curate directions.

reaction | equation | compartment | EC | gene rule | PMID
(S)-3-Hydroxy-3-methylglutaryl-CoA hydro-lyase (trans-3-methylglutaconyl-CoA-forming) | H2O + 3-methylglutaconyl-CoA <=> (3S)-3-hydroxy-3-methylglutaryl-CoA(5-) | intracellular | 4.2.1.18 | SORBI_04g033130 or SORBI_04g033140 | -
acetyl-CoA:acetoacetyl-CoA C-acetyltransferase (thioester-hydrolysing, carboxymethyl-forming) | H(+) + CoA + (3S)-3-hydroxy-3-methylglutaryl-CoA(5-) <=> acetoacetyl-CoA(4-) + H2O + acetyl-CoA(4-) | intracellular | 2.3.3.10, 4.1.3.5 | SORBI_01g049310 or SORBI_07g025240 | -
(S)-3-hydroxy-3-methylglutaryl-CoA acetoacetate-lyase (acetyl-CoA-forming) | acetoacetate + acetyl-CoA(4-) <=> (3S)-3-hydroxy-3-methylglutaryl-CoA(5-) | intracellular | 4.1.3.4 | SORBI_05g002170 | -
acetyl-CoA:propanoyl-CoA 2-C-acetyltransferase | CoA + 2-methylacetoacetyl-CoA(4-) <=> acetyl-CoA(4-) + propionyl-CoA(4-) | intracellular | 2.3.1.16, 2.3.1.9 | SORBI_01g020150 | -
(S)-Methylmalonate semialdehyde:NAD+ oxidoreductase (CoA-propanoylating) | CoA + NAD(+) + (S)-methylmalonate semialdehyde <=> NADH(2-) + CO(2) + propionyl-CoA(4-) | intracellular | 1.2.1.27 | SORBI_02g005200 | -
R07603 | 2 H(+) + (S)-3-methyl-2-oxovalerate + Thiamine diphosphate <=> CO(2) + 2-Methyl-1-hydroxybutyl-TPP | intracellular | 1.2.4.4 | SORBI_03g012910 or SORBI_03g013290 or SORBI_09g004430 or SORBI_09g004610 | -
R07604 | H(+) + [Dihydrolipoyllysine-residue (2-methylpropanoyl)transferase] S-(2-methylbutanoyl)dihydrolipoyllysine + Thiamine diphosphate <=> 2-Methyl-1-hydroxybutyl-TPP + Enzyme N6-(lipoyl)lysine | intracellular | 1.2.4.4 | SORBI_03g012910 or SORBI_03g013290 or SORBI_09g004430 or SORBI_09g004610 | -
enzyme N6-(dihydrolipoyl)lysine:NAD+ oxidoreductase | H(+) + NADH(2-) + Enzyme N6-(lipoyl)lysine <=> dihydrolipoylprotein + NAD(+) | intracellular | 1.8.1.4 | SORBI_03g013290 or SORBI_09g004430 or SORBI_09g004610 or SORBI_06g013930 or SORBI_06g013940 or SORBI_03g012910 or SORBI_01g013540 or SORBI_01g038360 or SORBI_02g029470 or SORBI_02g043900 or SORBI_03g005240 or SORBI_04g007700 or SORBI_04g028450 or SORBI_06g001120 or SORBI_08g005050 or SORBI_08g021770 or SORBI_09g023060 or SORBI_10g008820 | -
(S)-2-methylbutanoyl-CoA:enzyme N6-(dihydrolipoyl)lysine S-(2-methylbutanoyl)transferase | dihydrolipoylprotein + 2-methylbutanoyl-CoA <=> CoA + [Dihydrolipoyllysine-residue (2-methylpropanoyl)transferase] S-(2-methylbutanoyl)dihydrolipoyllysine | intracellular | 2.3.1.168 | SORBI_03g012910 or SORBI_03g013290 or SORBI_09g004430 or SORBI_09g004610 | -
2-methylpropanoyl-CoA:enzyme N6-(dihydrolipoyl)lysine S-(2-methylpropanoyl)transferase | dihydrolipoylprotein + isobutyryl-CoA <=> CoA + [Dihydrolipoyllysine-residue (2-methylpropanoyl)transferase] S-(2-methylpropanoyl)dihydrolipoyllysine | intracellular | 2.3.1.168 | SORBI_03g012910 | -
3-methylbutanoyl-CoA:enzyme N6-(dihydrolipoyl)lysine S-(3-methylbutanoyl)transferase | dihydrolipoylprotein + isovaleryl-CoA <=> CoA + [Dihydrolipoyllysine-residue (2-methylpropanoyl)transferase] S-(3-methylbutanoyl)dihydrolipoyllysine | intracellular | 2.3.1.168 | SORBI_03g012910 | -
(S)-Methylmalonate semialdehyde:NAD+ oxidoreductase | H2O + NAD(+) + (S)-methylmalonate semialdehyde <=> 2 H(+) + NADH(2-) + methylmalonate(2-) | intracellular | 1.2.1.3 | SORBI_02g025790 or SORBI_04g033420 or SORBI_05g005470 or SORBI_08g004840 | -
L-leucine:NAD+ oxidoreductase (deaminating) | H(+) + NADH(2-) + NH4(+) + 4-methyl-2-oxopentanoate <=> L-leucine zwitterion + H2O + NAD(+) | intracellular | 1.4.1.9 | SORBI_04g010240 or SORBI_06g025140 or SORBI_09g008180 | -
L-Leucine:2-oxoglutarate aminotransferase | 4-methyl-2-oxopentanoate + L-glutamate <=> L-leucine zwitterion + 2-oxoglutarate | intracellular | 2.6.1.42, 2.6.1.6, 2.6.1.67 | SORBI_04g010240 or SORBI_06g025140 or SORBI_09g008180 | -
L-Valine:2-oxoglutarate aminotransferase | 3-methyl-2-oxobutanoate + L-glutamate <=> L-valine zwitterion + 2-oxoglutarate | intracellular | 2.6.1.42, 2.6.1.6 | SORBI_04g010240 or SORBI_06g025140 or SORBI_09g008180 | -
L-Isoleucine:2-oxoglutarate aminotransferase | 2-oxoglutarate + L-isoleucine zwitterion <=> (S)-3-methyl-2-oxovalerate + L-glutamate | intracellular | 2.6.1.42, 2.6.1.67 | SORBI_04g010240 or SORBI_06g025140 or SORBI_09g008180 | -
L-Isoleucine:oxygen oxidoreductase (deaminating) | H2O + L-isoleucine zwitterion + dioxygen <=> NH4(+) + hydrogen peroxide + (S)-3-methyl-2-oxovalerate | intracellular | 1.4.3.2 | SORBI_04g010240 or SORBI_06g025140 or SORBI_09g008180 | -
L-Valine:NAD+ oxidoreductase(deaminating) | H(+) + NADH(2-) + NH4(+) + 3-methyl-2-oxobutanoate <=> L-valine zwitterion + H2O + NAD(+) | intracellular | 1.4.1.23, 1.4.1.9 | SORBI_04g010240 or SORBI_06g025140 or SORBI_09g008180 | -
3-Methylcrotonoyl-CoA:carbon-dioxide ligase (ADP-forming) | H(+) + ADP + phosphate + 3-methylglutaconyl-CoA <=> ATP + 3-methylbut-2-enoyl-CoA + bicarbonate | intracellular | 6.4.1.4 | SORBI_07g020640 or SORBI_08g020810 | -
3-methylbutanoyl-CoA:(acceptor) 2,3-oxidoreductase | H(+) + isovaleryl-CoA + FAD <=> H(+) + FADH2 + 3-methylbut-2-enoyl-CoA | intracellular | 1.3.8.4, 1.3.8.7, 1.3.99.10, 1.3.99.3 | SORBI_09g002260 or SORBI_02g042770 | -
(S)-3-Hydroxyisobutyryl-CoA hydrolase | H2O + (S)-3-hydroxyisobutyryl-CoA <=> H(+) + CoA + 3-hydroxy-2-isobutyrate | intracellular | 3.1.2.4 | SORBI_01g028410 or SORBI_01g029600 or SORBI_03g034770 | -
2-methylpropanoyl-CoA:(acceptor) 2,3-oxidoreductase | AH2 + methacrylyl-CoA <=> isobutyryl-CoA + an oxidized electron acceptor | intracellular | 1.3.8.1, 1.3.8.7, 1.3.99.-, 1.3.99.12 | SORBI_02g042770 | -
(S)-2-methylbutanoyl-CoA:acceptor 2,3-oxidoreductase | AH2 + 2-methylbut-2-enoyl-CoA <=> 2-methylbutanoyl-CoA + an oxidized electron acceptor | intracellular | 1.3.8.1, 1.3.8.7, 1.3.99.12, 1.3.99.2, 1.3.99.3 | SORBI_02g042770 | -